A KEGG organism pathway
Organism: Microbacterium esteraromaticum (Prokaryotes > Bacteria > Actinomycetota > Microbacterium)
Derived from the reference map by orthology, which does not show that the pathway is active here.

Reaction sequence 1:
(1) alpha-D-Glucose => alpha-D-Glucose 6-phosphate. ATP + alpha-D-Glucose <=> ADP + alpha-D-Glucose 6-phosphate (R01786, EC 2.7.1.2). Catalysed by glucokinase: PTQ19_00450, PTQ19_03895, PTQ19_06310, PTQ19_11890. Alternatively: Polyphosphate + alpha-D-Glucose <=> Polyphosphate + alpha-D-Glucose 6-phosphate (R02189, EC 2.7.1.63). Catalysed by polyphosphate glucokinase: PTQ19_08265.
(2) alpha-D-Glucose 6-phosphate <=> D-Fructose 6-phosphate (R13199, EC 5.3.1.9). Catalysed by glucose-6-phosphate isomerase: PTQ19_08700, pgi (PTQ19_11030); glucose-6-phosphate isomerase, archaeal: PTQ19_13825.
(3) D-Fructose 6-phosphate => D-Fructose 1,6-bisphosphate. ATP + D-Fructose 6-phosphate <=> ADP + D-Fructose 1,6-bisphosphate (R00756, EC 2.7.1.11). Catalysed by ATP-dependent phosphofructokinase / diphosphate-dependent phosphofructokinase: PTQ19_05850.
(4) D-Fructose 1,6-bisphosphate <=> Glycerone phosphate + D-Glyceraldehyde 3-phosphate (R01068, EC 4.1.2.13). Catalysed by fructose-bisphosphate aldolase, class II: PTQ19_00460, fbaA (PTQ19_04540).
(5) Glycerone phosphate <=> D-Glyceraldehyde 3-phosphate. D-Glyceraldehyde 3-phosphate <=> Glycerone phosphate (R01015, EC 5.3.1.1). Catalysed by triosephosphate isomerase (TIM): tpiA (PTQ19_09210).
(6) D-Glyceraldehyde 3-phosphate <=> 3-Phospho-D-glyceroyl phosphate. D-Glyceraldehyde 3-phosphate + Orthophosphate + NAD+ <=> 3-Phospho-D-glyceroyl phosphate + NADH + H+ (R01061, EC 1.2.1.12). Catalysed by glyceraldehyde 3-phosphate dehydrogenase (phosphorylating): PTQ19_04140, gap (PTQ19_09220).
(7) 3-Phospho-D-glyceroyl phosphate <=> 3-Phospho-D-glycerate. ATP + 3-Phospho-D-glycerate <=> ADP + 3-Phospho-D-glyceroyl phosphate (R01512, EC 2.7.2.3). Catalysed by phosphoglycerate kinase: PTQ19_09215.
(8) 3-Phospho-D-glycerate <=> 2-Phospho-D-glycerate. 2-Phospho-D-glycerate <=> 3-Phospho-D-glycerate (R01518, EC 5.4.2.11). Catalysed by 2,3-bisphosphoglycerate-dependent phosphoglycerate mutase: PTQ19_01040, PTQ19_11540.
(9) 2-Phospho-D-glycerate <=> Phosphoenolpyruvate. 2-Phospho-D-glycerate <=> Phosphoenolpyruvate + H2O (R00658, EC 4.2.1.11). Catalysed by enolase 1/2/3: eno (PTQ19_04360).
(10) Phosphoenolpyruvate => Pyruvate. ATP + Pyruvate <=> ADP + Phosphoenolpyruvate (R00200, EC 2.7.1.40). Catalysed by pyruvate kinase: pyk (PTQ19_07635).

Reaction sequence 2:
(1) Oxaloacetate => Phosphoenolpyruvate. GTP + Oxaloacetate <=> GDP + Phosphoenolpyruvate + CO2 (R00431, EC 4.1.1.32). Catalysed by phosphoenolpyruvate carboxykinase (GTP): PTQ19_04155. Alternatively: ITP + Oxaloacetate <=> IDP + Phosphoenolpyruvate + CO2 (R00726, EC 4.1.1.32). Catalysed by phosphoenolpyruvate carboxykinase (GTP): PTQ19_04155.
(2) Phosphoenolpyruvate <=> 2-Phospho-D-glycerate. Reaction R00658 (eno), as in step 9 of reaction sequence 1.
(3) 2-Phospho-D-glycerate <=> 3-Phospho-D-glycerate. Reaction R01518 (PTQ19_01040, PTQ19_11540), as in step 8 of reaction sequence 1.
(4) 3-Phospho-D-glycerate <=> 3-Phospho-D-glyceroyl phosphate. Reaction R01512 (PTQ19_09215), as in step 7 of reaction sequence 1.
(5) 3-Phospho-D-glyceroyl phosphate <=> D-Glyceraldehyde 3-phosphate. Reaction R01061 (PTQ19_04140, gap), as in step 6 of reaction sequence 1.
(6) D-Glyceraldehyde 3-phosphate <=> Glycerone phosphate. Reaction R01015 (tpiA), as in step 5 of reaction sequence 1.
(7) Glycerone phosphate + D-Glyceraldehyde 3-phosphate <=> D-Fructose 1,6-bisphosphate. Reaction R01068 (PTQ19_00460, fbaA), as in step 4 of reaction sequence 1.
(8) D-Fructose 1,6-bisphosphate => D-Fructose 6-phosphate. D-Fructose 1,6-bisphosphate + H2O <=> D-Fructose 6-phosphate + Orthophosphate (R00762, EC 3.1.3.11). Catalysed by fructose-1,6-bisphosphatase II: glpX (PTQ19_04545).

Reaction sequence 3:
(1) Pyruvate + Thiamin diphosphate => 2-(alpha-Hydroxyethyl)thiamine diphosphate. Pyruvate + Thiamin diphosphate <=> 2-(alpha-Hydroxyethyl)thiamine diphosphate + CO2 (R00014, EC 1.2.4.1). Catalysed by pyruvate dehydrogenase E1 component: PTQ19_02860, aceE (PTQ19_08370).
(2) 2-(alpha-Hydroxyethyl)thiamine diphosphate + Enzyme N6-(lipoyl)lysine <=> [Dihydrolipoyllysine-residue acetyltransferase] S-acetyldihydrolipoyllysine + Thiamin diphosphate (R03270, EC 1.2.4.1). Catalysed by pyruvate dehydrogenase E1 component: PTQ19_02860, aceE.
(3) [Dihydrolipoyllysine-residue acetyltransferase] S-acetyldihydrolipoyllysine <=> Acetyl-CoA + Enzyme N6-(dihydrolipoyl)lysine. Acetyl-CoA + Enzyme N6-(dihydrolipoyl)lysine <=> CoA + [Dihydrolipoyllysine-residue acetyltransferase] S-acetyldihydrolipoyllysine (R02569, EC 2.3.1.12). Catalysed by pyruvate dehydrogenase E2 component (dihydrolipoyllysine-residue acetyltransferase): sucB (PTQ19_08210).
  Alternative to steps 1-3: Pyruvate => Acetyl-CoA. Pyruvate + CoA + NAD+ <=> Acetyl-CoA + CO2 + NADH + H+ (R00209, EC 1.2.1.104). Catalysed by pyruvate dehydrogenase E1 component: PTQ19_02860, aceE; dihydrolipoyl dehydrogenase: lpdA (PTQ19_08205), lpdA (PTQ19_09555); pyruvate dehydrogenase E2 component (dihydrolipoyllysine-residue acetyltransferase): sucB.
(4) Enzyme N6-(dihydrolipoyl)lysine <=> Enzyme N6-(lipoyl)lysine. Enzyme N6-(dihydrolipoyl)lysine + NAD+ <=> Enzyme N6-(lipoyl)lysine + NADH + H+ (R07618, EC 1.8.1.4). Catalysed by dihydrolipoyl dehydrogenase: lpdA.

Further reactions:
  alpha-D-Glucose <=> beta-D-Glucose (R01602, EC 5.1.3.3). Catalysed by aldose 1-epimerase: PTQ19_01705.
  beta-D-Glucose => beta-D-Glucose 6-phosphate. ATP + beta-D-Glucose <=> ADP + beta-D-Glucose 6-phosphate (R01600, EC 2.7.1.2). Catalysed by glucokinase: PTQ19_00450, PTQ19_03895, PTQ19_06310, PTQ19_11890.
  beta-D-Glucose => beta-D-Glucose 6-phosphate. Polyphosphate + beta-D-Glucose <=> Polyphosphate + beta-D-Glucose 6-phosphate (R02187, EC 2.7.1.63). Catalysed by polyphosphate glucokinase: PTQ19_08265.
  alpha-D-Glucose 6-phosphate <=> beta-D-Glucose 6-phosphate (R02739, EC 5.3.1.9). Catalysed by glucose-6-phosphate isomerase: PTQ19_08700, pgi; glucose-6-phosphate isomerase, archaeal: PTQ19_13825.
  alpha-D-Glucose 6-phosphate <=> beta-D-Fructose 6-phosphate (R02740, EC 5.3.1.9). Catalysed by glucose-6-phosphate isomerase: PTQ19_08700, pgi; glucose-6-phosphate isomerase, archaeal: PTQ19_13825.
  D-Fructose 6-phosphate <=> D-Fructose 1,6-bisphosphate. Diphosphate + D-Fructose 6-phosphate <=> Orthophosphate + D-Fructose 1,6-bisphosphate (R00764, EC 2.7.1.90). Catalysed by ATP-dependent phosphofructokinase / diphosphate-dependent phosphofructokinase: PTQ19_05850.
  Pyruvate <=> Phosphoenolpyruvate. ATP + Pyruvate + H2O <=> AMP + Phosphoenolpyruvate + Orthophosphate (R00199, EC 2.7.9.2). Catalysed by pyruvate, water dikinase: ppsA (PTQ19_13695).
  Acetate => Acetyl-CoA. ATP + Acetate + CoA <=> AMP + Diphosphate + Acetyl-CoA (R00235, EC 6.2.1.1). Catalysed by acetyl-CoA synthetase: acs (PTQ19_12140).
  Acetaldehyde <=> Acetate. Acetaldehyde + NAD+ + H2O <=> Acetate + NADH + H+ (R00710, EC 1.2.1.3). Catalysed by aldehyde dehydrogenase (NAD+): PTQ19_09155.
  Acetaldehyde <=> Acetate. Acetaldehyde + NADP+ + H2O <=> Acetate + NADPH + H+ (R00711, EC 1.2.1.-). Catalysed by aldehyde dehydrogenase: PTQ19_15230.
  Ethanol <=> Acetaldehyde. Ethanol + NAD+ <=> Acetaldehyde + NADH + H+ (R00754, EC 1.1.1.1). Catalysed by alcohol dehydrogenase, propanol-preferring: adhP (PTQ19_15005), PTQ19_15215.
  D-Glucose 1-phosphate <=> alpha-D-Glucose 6-phosphate (R00959, EC 5.4.2.2). Catalysed by phosphoglucomutase: pgm (PTQ19_13420).

The pathway described above: Glycolysis / Gluconeogenesis - Microbacterium esteraromaticum
KEGG pathway mest00010
Class: Metabolism > Carbohydrate metabolism

Modules complete in this genome:
  Glycolysis, core module involving three-carbon compounds (M00002)
  Gluconeogenesis, oxaloacetate => fructose-6P (M00003)
  Glycolysis (Embden-Meyerhof pathway), glucose => pyruvate (M00001)
  Pyruvate oxidation, pyruvate => acetyl-CoA (M00307)
